N(7)-methylguanine-tRNA biosynthesis in Tribolium castaneum

Class: tRNA modification. Proteins placed by automatic annotation (unreviewed entries).

Member: tRNA (guanine(46)-N(7))-methyltransferase (EC 2.1.1.33). Genes: AUGUSTUS-3.0.2_12665 (TcasGA2_TC012665, D6WZG7)
  guanosine(46) in tRNA + S-adenosyl-L-methionine = N(7)-methylguanosine(46) in tRNA + S-adenosyl-L-homocysteine [RHEA:42708]
